# Cationic antimicrobial peptide (CAMP) resistance - Clostridiales bacterium FE2010
KEGG pathway cbaf01503
Organism: Clostridiales bacterium FE2010 (Prokaryotes > Bacteria > Clostridia > unclassified Eubacteriales)
The steps and any description are KEGG's general ones. This genome's genes are matched to them by orthology.
Only part of this genome's gene assignments is listed here.
Class: Human Diseases > Drug resistance: antimicrobial

Genes
- JS518_08470: trypsin-like peptidase domain-containing protein [K04771; EC 3.4.21.107]
